KBase model GCF_000214415.1: Valine, leucine and isoleucine degradation
Organism: Methanotorris igneus Kol 5
3 reactions and 1 gene.
The model file names no subsystems; reactions are grouped by the subsystem or pathway that their identifiers have in BiGG, VMH, KEGG or MetaCyc, so a group may be only a fragment of its pathway.

- 2-Oxoglutarate + L-Isoleucine ⇌ L-Glutamate + 3MOP in the cytosol. L-Isoleucine:2-oxoglutarate aminotransferase (EC 2.6.1.42), encoded by ilvE [METIG_RS06470].
- 2-Oxoglutarate + L-Valine ⇌ L-Glutamate + 3-Methyl-2-oxobutanoate in the cytosol. L-Valine:2-oxoglutarate aminotransferase (EC 2.6.1.42, 2.6.1.6), encoded by ilvE [METIG_RS06470].
- 2-Oxoglutarate + L-Leucine ⇌ L-Glutamate + 4MOP in the cytosol. L-Leucine:2-oxoglutarate aminotransferase (EC 2.6.1.42, 2.6.1.6, 2.6.1.67), encoded by ilvE [METIG_RS06470].